Pathway: Exopolysaccharide biosynthesis - Leptospira biflexa serovar Patoc Patoc 1 (Paris)
KEGG pathway lbi00543
Organism: Leptospira biflexa serovar Patoc Patoc 1 (Paris) (Prokaryotes > Bacteria > Spirochaetota > Leptospira)
Genes are placed on KEGG's reference pathway by orthology. The organism may not use every step.
Class: Metabolism > Glycan biosynthesis and metabolism

Extracellular polysaccharides or exopolysaccharides (EPS) are diverse macromolecules synthesized by microorganisms and secreted into the surrounding environment. Major parts of biofilms for bacterial communities are formed by exopolysaccharides, such as colonic acid, alginate, Psl polysaccharide, poly-N-acetyl-glucosamine and vibrio polysaccharide. Other examples of EPSs include amylovoran and stewartan in plant-pathogenic bacteria, as well as industrially used xanthan.

Genes:
- Putative alginate O-acetyltransferase (LEPBI_I1013): putative membrane protein [K19294]
- Putative acyltransferase (LEPBI_I0812): putative membrane protein [K19294]
- LEPBI_I2008: Putative poly(beta-D-mannuronate) O-acetylase (Alginate biosynthesis protein AlgI) [K19294]
- LEPBI_I1818: Putative poly(beta-D-mannuronate) O-acetylase (Alginate biosynthesis protein AlgI); putative membrane protein; putative signal peptide [K19294]
- Putative alginate O-acetyltransferase (LEPBI_I0177): putative membrane protein [K19294]
- algI (LEPBI_I0310): Putative poly(beta-D-mannuronate) O-acetylase; putative membrane protein [K19294]
- LEPBI_I3096: Putative membrane bound 0-acyl transferase; putative membrane protein [K19294]
- algI3 (LEPBI_I2972): Alginate O-acetyltransferase; putative membrane protein [K19294]
- Putative alginate o-acetyltransferase (LEPBI_I2383): putative membrane protein [K19294]
- LEPBI_II0257: Putative alginate O-acetyltransferase [K19294]
- algI (LEPBI_II0277): Alginate O-acetyltransferase [K19294]
- LEPBI_I2006: Putative alginate biosynthesis protein AlgJ precursor [K19295]
- cysE (LEPBI_I0033): Serine acetyltransferase [K00640; EC 2.3.1.30]
